One subsystem of EMBL GEMs Vibrio proteolyticus NBRC 13287, a genome-scale metabolic model of Vibrio proteolyticus NBRC 13287: 58 reactions and 32 genes.
The model file names no subsystems; reactions are grouped by the subsystem or pathway that their identifiers have in BiGG, VMH, KEGG or MetaCyc, so a group may be only a fragment of its pathway.

- Butanoyl-CoA + FAD ⇌ Crotonoyl-CoA + FADH2 in the cytosol. Acyl-CoA dehydrogenase (butanoyl-CoA) (EC 1.3.99.3), encoded by WP_021703687.1 or WP_021704767.1 or WP_021705817.1.
- (S)-3-Hydroxybutanoyl-CoA ⇌ Crotonoyl-CoA + H2O in the cytosol. 3-hydroxyacyl-CoA dehydratase (3-hydroxybutanoyl-CoA) (EC 4.2.1.55), encoded by WP_021703908.1 or WP_021704766.1 or WP_021707054.1.
- FAD + Hexanoyl-CoA (n-C6:0CoA) ⇌ FADH2 + Trans-Hex-2-enoyl-CoA in the cytosol. Acyl-CoA dehydrogenase (hexanoyl-CoA) (EC 1.3.99.3), encoded by WP_021703687.1 or WP_021704767.1 or WP_021705817.1.
- (S)-3-Hydroxyhexanoyl-CoA ⇌ H2O + Trans-Hex-2-enoyl-CoA in the cytosol. 3-hydroxyacyl-CoA dehydratase (3-hydroxyhexanoyl-CoA) (EC 4.2.1.74), encoded by WP_021703908.1 or WP_021704766.1 or WP_021707054.1.
- FAD + Octanoyl-CoA (n-C8:0CoA) ⇌ FADH2 + Trans-Oct-2-enoyl-CoA in the cytosol. Acyl-CoA dehydrogenase (octanoyl-CoA) (EC 1.3.99.3), encoded by WP_021703687.1 or WP_021704767.1 or WP_021705817.1.
- (S)-3-Hydroxyoctanoyl-CoA ⇌ H2O + Trans-Oct-2-enoyl-CoA in the cytosol. 3-hydroxyacyl-CoA dehydratase (3-hydroxyoctanoyl-CoA) (EC 4.2.1.74), encoded by WP_021703908.1 or WP_021704766.1 or WP_021707054.1.
- Dodecanoyl-CoA (n-C12:0CoA) + FAD → Trans-Dodec-2-enoyl-CoA + FADH2 in the cytosol. Acyl-CoA dehydrogenase (dodecanoyl-CoA) (EC 1.3.99.3), encoded by WP_021703687.1 or WP_021704767.1 or WP_021705817.1.
- (S)-3-Hydroxydodecanoyl-CoA ⇌ Trans-Dodec-2-enoyl-CoA + H2O in the cytosol. 3-hydroxyacyl-CoA dehydratase (3-hydroxydodecanoyl-CoA) (EC 4.2.1.74), encoded by WP_021703908.1 or WP_021704766.1 or WP_021707054.1.
- FAD + Tetradecanoyl-CoA (n-C14:0CoA) ⇌ FADH2 + Trans-Tetradec-2-enoyl-CoA in the cytosol. Acyl-CoA dehydrogenase (tetradecanoyl-CoA) (EC 1.3.99.3), encoded by WP_021703687.1 or WP_021704767.1 or WP_021705817.1.
- Tetradecenoyl-CoA (n-C14:1CoA) ⇌ Trans-Tetradec-2-enoyl-CoA in the cytosol. 3-cis-2-trans-enoyl-CoA isomerase (EC 5.3.3.8), encoded by WP_021703353.1 or WP_021704766.1 or WP_021707054.1.
- (S)-3-Hydroxytetradecanoyl-CoA ⇌ H2O + Trans-Tetradec-2-enoyl-CoA in the cytosol. 3-hydroxyacyl-CoA dehydratase (3-hydroxytetradecanoyl-CoA) (EC 4.2.1.74), encoded by WP_021703908.1 or WP_021704766.1 or WP_021707054.1.
- FAD + Stearoyl-CoA (n-C18:0CoA) ⇌ FADH2 + Trans-Octadec-2-enoyl-CoA in the cytosol. Acyl-CoA dehydrogenase (octadecanoyl-CoA), encoded by WP_021704767.1 or WP_021705817.1.
- Octadecenoyl-CoA (n-C18:1CoA) ⇌ Trans-Octadec-2-enoyl-CoA in the cytosol. 3-cis-2-trans-enoyl-CoA isomerase (EC 5.3.3.8), encoded by WP_021703353.1 or WP_021704766.1 or WP_021707054.1.
- (S)-3-Hydroxyoctadecanoyl-CoA ⇌ H2O + Trans-Octadec-2-enoyl-CoA in the cytosol. 3-hydroxyacyl-CoA dehydratase (3-hydroxyoctadecanoyl-CoA) (EC 4.2.1.134), encoded by WP_021703908.1 or WP_021704766.1 or WP_021707054.1.
- Hexadecenoyl-CoA (n-C16:1CoA) ⇌ Trans-Hexadec-2-enoyl-CoA in the cytosol. 3-cis-2-trans-enoyl-CoA isomerase (EC 5.3.3.8), encoded by WP_021703353.1 or WP_021704766.1 or WP_021707054.1.
- FAD + Palmitoyl-CoA (n-C16:0CoA) ⇌ FADH2 + Trans-Hexadec-2-enoyl-CoA in the cytosol. Acyl-CoA dehydrogenase (hexadecanoyl-CoA) (EC 1.3.99.3), encoded by WP_021703687.1 or WP_021704767.1 or WP_021705817.1.
- (S)-3-Hydroxyhexadecanoyl-CoA ⇌ H2O + Trans-Hexadec-2-enoyl-CoA in the cytosol. 3-hydroxyacyl-CoA dehydratase (3-hydroxyhexadecanoyl-CoA) (EC 4.2.1.74), encoded by WP_021703908.1 or WP_021704766.1 or WP_021707054.1.
- Glycerol 3-phosphate + 0.14 Cis-hexadec-9-enoyl-[acyl-carrier protein] (n-C16:1) + 0.04 Myristoyl-ACP (n-C14:0ACP) + Cis-octadec-11-enoyl-[acyl-carrier protein] (n-C18:1) + 0.72 Palmitoyl-ACP (n-C16:0ACP) + 0.1 Cis-tetradec-7-enoyl-[acyl-carrier protein] (n-C14:1) → 2 Acyl carrier protein + 0.02 Phosphatidate (E.coli) in the cytosol. Phosphatidic acid synthase (Ecoli), encoded by WP_021704409.1 and WP_021707166.1.
- Acyl carrier protein + Acetyl-CoA ⇌ Acetyl-ACP + CoA in the cytosol. Acetyl-CoA ACP transacylase (EC 2.3.1.86), encoded by WP_021703859.1 or WP_021704293.1 or WP_021704328.1 or WP_021704331.1 or WP_021705165.1 or (WP_021704290.1 and WP_021704293.1).
- Acetyl-ACP + H+ + Malonyl-[acyl-carrier protein] → Acyl carrier protein + Acetoacetyl-ACP + CO2 in the cytosol. Beta-ketoacyl-ACP synthase (EC 2.3.1.86), encoded by WP_021703859.1 or WP_021704289.1 or WP_021704328.1 or WP_021704331.1 or WP_021705165.1.
- Acyl carrier protein + Malonyl-CoA ⇌ CoA + Malonyl-[acyl-carrier protein] in the cytosol. Malonyl-CoA-ACP transacylase (EC 2.3.1.86), encoded by WP_021704292.1 or (WP_021704290.1 and WP_021704292.1).
- Acetoacetyl-ACP + 14 H+ + 4 Malonyl-[acyl-carrier protein] + 10 NADPH → 4 Acyl carrier protein + 4 CO2 + Dodecanoyl-ACP (n-C12:0ACP) + 5 H2O + 10 NADP+ in the cytosol. Fatty acid biosynthesis (n-C12:0), no gene assigned.
- Dodecanoyl-ACP (n-C12:0ACP) + 2 H+ + Malonyl-[acyl-carrier protein] + NADPH → (R)-3-Hydroxytetradecanoyl-[acyl-carrier protein] + Acyl carrier protein + CO2 + NADP+ in the cytosol. 3-hydroxy-myristoyl-ACP synthesis, encoded by (WP_021703859.1 and WP_040902298.1) or (WP_021704289.1 and WP_040902298.1).
- Acetyl-CoA + H+ + Malonyl-[acyl-carrier protein] → Acetoacetyl-ACP + CO2 + CoA in the cytosol. Beta-ketoacyl-ACP synthase (2) (EC 2.3.1.180), encoded by WP_021704293.1 or WP_021704328.1 or WP_021704331.1 or WP_021705165.1.
- H+ + Malonyl-[acyl-carrier protein] → Acetyl-ACP + CO2 in the cytosol. Malonyl-ACP decarboxylase (EC 4.1.1.87), encoded by WP_021703859.1 or WP_021704328.1 or WP_021704331.1 or WP_021705165.1.
- CTP + H+ + 0.02 Phosphatidate (E.coli) ⇌ Diphosphate + 0.02 CDPdiacylglycerol (E coli) in the cytosol. CDP-Diacylglycerol synthetase (Ecoli), encoded by WP_021705840.1.
- Glycerol 3-phosphate + 0.02 CDPdiacylglycerol (E coli) ⇌ CMP + H+ + 0.02 Phosphatidylglycerophosphate (Ecoli) in the cytosol. Phosphatidylglycerol synthase (Ecoli), encoded by WP_021705488.1.
- H2O + 0.02 Phosphatidylglycerophosphate (Ecoli) → Phosphate + 0.02 Phosphatidylglycerol (Ecoli) in the cytosol. Phosphatidylglycerol phosphate phosphatase (Ecoli) (EC 3.1.3.27), encoded by WP_021705849.1 or WP_021706765.1.
- L-Serine + 0.02 CDPdiacylglycerol (E coli) ⇌ CMP + H+ + 0.02 Phosphatidylserine (Ecoli) in the cytosol. Phosphatidylserine syntase (Ecoli), encoded by WP_021704557.1.
- H+ + 0.02 Phosphatidylserine (Ecoli) → CO2 + 0.02 Phosphatidylethanolamine (ecoli) in the cytosol. Phosphatidylserine decarboxylase (Ecoli) (EC 4.1.1.65), encoded by WP_021707380.1.
- 2 Acetyl-CoA ⇌ Acetoacetyl-CoA + CoA in the cytosol. Acetyl-CoA C-acetyltransferase (EC 2.3.1.9), encoded by WP_021703907.1 or WP_021705367.1 or WP_021707053.1.
- Acetoacetyl-CoA + H+ + NADH ⇌ (S)-3-Hydroxybutanoyl-CoA + NAD+ in the cytosol. 3-hydroxyacyl-CoA dehydrogenase (acetoacetyl-CoA) (EC 1.1.1.35), encoded by WP_021703908.1 or WP_021707054.1.
- (S)-3-Hydroxybutanoyl-CoA + NAD+ → Acetoacetyl-CoA + H+ + NADH in the cytosol. 3-hydroxyacyl-CoA dehydrogenase (acetoacetyl-CoA) (EC 1.1.1.35), encoded by WP_021703353.1 or WP_021703908.1 or WP_021707054.1.
- Acetoacetyl-CoA + CoA → 2 Acetyl-CoA in the cytosol. 3-ketoacyl-CoA thiolase (EC 2.3.1.9), encoded by WP_021703907.1 or WP_021704769.1 or WP_021707053.1.
- Acetyl-CoA + Butanoyl-CoA ⇌ 3-Oxohexanoyl-CoA + CoA in the cytosol. Acetyl-CoA C-acyltransferase (butanoyl-CoA) (r) (EC 2.3.1.9), encoded by WP_021703907.1 or WP_021705367.1 or WP_021707053.1.
- 3-Oxohexanoyl-CoA + H+ + NADH ⇌ (S)-3-Hydroxyhexanoyl-CoA + NAD+ in the cytosol. 3-hydroxyacyl-CoA dehydrogenase (3-oxohexanoyl-CoA) (EC 1.1.1.35), encoded by WP_021703908.1 or WP_021707054.1.
- (S)-3-Hydroxyhexanoyl-CoA + NAD+ → 3-Oxohexanoyl-CoA + H+ + NADH in the cytosol. 3-hydroxyacyl-CoA dehydrogenase (3-oxohexanoyl-CoA) (EC 1.1.1.35), encoded by WP_021703353.1 or WP_021703908.1 or WP_021707054.1.
- Acetyl-CoA + Hexanoyl-CoA (n-C6:0CoA) ⇌ 3-Oxooctanoyl-CoA + CoA in the cytosol. Acetyl-CoA C-acyltransferase (hexanoyl-CoA) (r) (EC 2.3.1.9), encoded by WP_021703907.1 or WP_021705367.1 or WP_021707053.1.
- 3-Oxooctanoyl-CoA + H+ + NADH ⇌ (S)-3-Hydroxyoctanoyl-CoA + NAD+ in the cytosol. 3-hydroxyacyl-CoA dehydrogenase (3-oxooctanoyl-CoA) (EC 1.1.1.35), encoded by WP_021703908.1 or WP_021707054.1.
- (S)-3-Hydroxyoctanoyl-CoA + NAD+ → 3-Oxooctanoyl-CoA + H+ + NADH in the cytosol. 3-hydroxyacyl-CoA dehydrogenase (3-oxooctanoyl-CoA) (EC 1.1.1.35), encoded by WP_021703353.1 or WP_021703908.1 or WP_021707054.1.
- Acetyl-CoA + Octanoyl-CoA (n-C8:0CoA) ⇌ 3-Oxodecanoyl-CoA + CoA in the cytosol. Acetyl-CoA C-acyltransferase (octanoyl-CoA) (r) (EC 2.3.1.9), encoded by WP_021703907.1 or WP_021705367.1 or WP_021707053.1.
- 3-Oxodecanoyl-CoA + H+ + NADH ⇌ (S)-3-Hydroxydecanoyl-CoA + NAD+ in the cytosol. 3-hydroxyacyl-CoA dehydrogenase (3-oxodecanoyl-CoA) (EC 1.1.1.35), encoded by WP_021703908.1 or WP_021707054.1.
- (S)-3-Hydroxydecanoyl-CoA ⇌ Trans-Dec-2-enoyl-CoA + H2O in the cytosol. 3-hydroxyacyl-CoA dehydratase (3-hydroxydecanoyl-CoA) (EC 4.2.1.74), encoded by WP_021703908.1 or WP_021704766.1 or WP_021707054.1.
- Decanoyl-CoA (n-C10:0CoA) + FAD ⇌ Trans-Dec-2-enoyl-CoA + FADH2 in the cytosol. Acyl-CoA dehydrogenase (decanoyl-CoA) (EC 1.3.99.3), encoded by WP_021703687.1 or WP_021704767.1 or WP_021705817.1.
- (S)-3-Hydroxydecanoyl-CoA + NAD+ → 3-Oxodecanoyl-CoA + H+ + NADH in the cytosol. 3-hydroxyacyl-CoA dehydrogenase (3-oxodecanoyl-CoA) (EC 1.1.1.35), encoded by WP_021703353.1 or WP_021703908.1 or WP_021707054.1.
- Acetyl-CoA + Dodecanoyl-CoA (n-C12:0CoA) ⇌ 3-Oxotetradecanoyl-CoA + CoA in the cytosol. Acetyl-CoA C-acyltransferase (dodecanoyl-CoA) (r) (EC 2.3.1.9), encoded by WP_021703907.1 or WP_021705367.1 or WP_021707053.1.
- 3-Oxotetradecanoyl-CoA + H+ + NADH ⇌ (S)-3-Hydroxytetradecanoyl-CoA + NAD+ in the cytosol. 3-hydroxyacyl-CoA dehydrogenase (3-oxotetradecanoyl-CoA) (EC 1.1.1.35), encoded by WP_021703908.1 or WP_021707054.1.
- (S)-3-Hydroxytetradecanoyl-CoA + NAD+ → 3-Oxotetradecanoyl-CoA + H+ + NADH in the cytosol. 3-hydroxyacyl-CoA dehydrogenase (3-oxotetradecanoyl-CoA) (EC 1.1.1.35), encoded by WP_021703353.1 or WP_021703908.1 or WP_021707054.1.
- Acetyl-CoA + Tetradecanoyl-CoA (n-C14:0CoA) ⇌ 3-Oxohexadecanoyl-CoA + CoA in the cytosol. Acetyl-CoA C-acyltransferase (tetradecanoyl-CoA) (r) (EC 2.3.1.9), encoded by WP_021703907.1 or WP_021705367.1 or WP_021707053.1.
- 3-Oxohexadecanoyl-CoA + H+ + NADH ⇌ (S)-3-Hydroxyhexadecanoyl-CoA + NAD+ in the cytosol. 3-hydroxyacyl-CoA dehydrogenase (3-oxohexadecanoyl-CoA) (EC 1.1.1.35), encoded by WP_021703908.1 or WP_021707054.1.
- (S)-3-Hydroxyhexadecanoyl-CoA + NAD+ → 3-Oxohexadecanoyl-CoA + H+ + NADH in the cytosol. 3-hydroxyacyl-CoA dehydrogenase (3-oxohexadecanoyl-CoA) (EC 1.1.1.35), encoded by WP_021703353.1 or WP_021703908.1 or WP_021707054.1.
- 3-Oxooctadecanoyl-CoA + CoA ⇌ Acetyl-CoA + Palmitoyl-CoA (n-C16:0CoA) in the cytosol. Acetyl-CoA acyltransferase (hexadecanoyl-CoA), (r), encoded by WP_021703907.1 or WP_021705367.1 or WP_021707053.1.
- Acetyl-CoA + ATP + Bicarbonate → ADP + H+ + Malonyl-CoA + Phosphate in the cytosol. Acetyl-CoA carboxylase (EC 6.4.1.2), encoded by WP_021703864.1 and WP_021705829.1 and WP_021707221.1 and WP_021707222.1.
- 3-Oxododecanoyl-CoA + CoA → Acetyl-CoA + Decanoyl-CoA (n-C10:0CoA) in the cytosol. Acetyl-CoA C-acyltransferase (decanoyl-CoA) (r) (EC 2.3.1.9), encoded by WP_021703907.1 or WP_021705367.1 or WP_021707053.1.
- 3-Oxododecanoyl-CoA + H+ + NADH ⇌ (S)-3-Hydroxydodecanoyl-CoA + NAD+ in the cytosol. 3-hydroxyacyl-CoA dehydrogenase (3-oxododecanoyl-CoA) (EC 1.1.1.35), encoded by WP_021703908.1 or WP_021707054.1.
- (S)-3-Hydroxydodecanoyl-CoA + NAD+ → 3-Oxododecanoyl-CoA + H+ + NADH in the cytosol. 3-hydroxyacyl-CoA dehydrogenase (3-oxododecanoyl-CoA) (EC 1.1.1.35), encoded by WP_021703353.1 or WP_021703908.1 or WP_021707054.1.
- 3-Oxooctadecanoyl-CoA + H+ + NADH ⇌ (S)-3-Hydroxyoctadecanoyl-CoA + NAD+ in the cytosol. 3-hydroxyacyl-CoA dehydrogenase (3-oxooctadecanoyl-CoA), peroxisomal (EC 1.1.1.35), encoded by WP_021703908.1 or WP_021707054.1.
- (S)-3-Hydroxyoctadecanoyl-CoA + NAD+ → 3-Oxooctadecanoyl-CoA + H+ + NADH in the cytosol. 3-hydroxyacyl-CoA dehydrogenase (3-oxooctadecanoyl-CoA) (EC 1.1.1.35), encoded by WP_021703353.1 or WP_021703908.1 or WP_021707054.1.

Subsystem: Membrane Lipid Metabolism